1-deoxy-D-xylulose 5-phosphate biosynthesis in Stenotrophomonas acidaminiphila

Class: Metabolic intermediate biosynthesis. Proteins placed by automatic annotation (unreviewed entries).

Sub-pathway: 1-deoxy-D-xylulose 5-phosphate from D-glyceraldehyde 3-phosphate and pyruvate
Step 1 of 1: 1-deoxy-D-xylulose-5-phosphate synthase (EC 2.2.1.7). Genes: dxs (AOT14_15440, A0A0S1AYN2)
  D-glyceraldehyde 3-phosphate + pyruvate + H(+) = 1-deoxy-D-xylulose 5-phosphate + CO2 [RHEA:12605]
